Target: 6030458C11Rik
Organism: Mus musculus (translated from human by orthology)
Evidence: text mining, prediction, high-throughput screens or automatic expansion of pathway diagrams; not curated as such by hand
Identifier: Q8BGC1
Protein name: UPF0489 protein C5orf22 homolog

Text-mined or predicted regulation:
Transcription factors without a cited paper, each regulates transcription of 6030458C11Rik: Cebpa, Ctcf, E2f1, Egr1, Ets1, Fos, Gata3, Mitf [PAZAR, DoRothEA confidence D]; Irf3 [ReMap, DoRothEA confidence D]; Nfya, Nfyb [ENCODE-proximal]